Propanoate degradation in Streptomyces cinnamoneus

Class: Organic acid metabolism. Proteins placed by automatic annotation (unreviewed entries).

Member: aconitate hydratase (EC 4.2.1.3). Genes: acnA (BLA24_31370, A0A2G1X9T0)
  citrate = D-threo-isocitrate [RHEA:10336]
Member: 3-isopropylmalate dehydratase (EC 4.2.1.33). Genes: leuC (BLA24_23525, A0A2G1XCU5)
  (2R,3S)-3-isopropylmalate = (2S)-2-isopropylmalate [RHEA:32287]
